Organism: Chenopodium quinoa
Source: MapMan bin assignment (MapMan store resource 546)

Genes assigned to this bin (2):
- aur62017143-ra
- aur62035664-ra

MapMan bin: RNA biosynthesis > DNA-dependent RNA polymerase complexes > RNA polymerase I complex > subunit NRPA3
Identifier: 15.1.1.3
Parent bin: RNA biosynthesis > DNA-dependent RNA polymerase complexes > RNA polymerase I complex
